Sulfur metabolism - Streptomyces noursei ZPM
KEGG pathway sall00920
Organism: Streptomyces noursei ZPM (Prokaryotes > Bacteria > Actinomycetota > Streptomyces)
Derived from the reference map by orthology, which does not show that the pathway is active here.
Class: Metabolism > Energy metabolism

Sulfur is an essential element for life and the metabolism of organic sulfur compounds plays an important role in the global sulfur cycle. Sulfur occurs in various oxidation states ranging from +6 in sulfate to -2 in sulfide (H2S). Sulfate reduction can occur in both an energy consuming assimilatory pathway and an energy producing dissimilatory pathway. The assimilatory pathway, which is found in a wide range of organisms, produces reduced sulfur compounds for the biosynthesis of S-containing amino acids and does not lead to direct excretion of sulfide. In the dissimilatory pathway, which is restricted to obligatory anaerobic bacterial and archaeal lineages, sulfate (or sulfur) is the terminal electron acceptor of the respiratory chain producing large quantities of inorganic sulfide. Both pathways start from the activation of sulfate by reaction with ATP to form adenylyl sulfate (APS). In the assimilatory pathway APS is converted to 3'-phosphoadenylyl sulfate (PAPS) and then reduced to sulfite, and sulfite is further reduced to sulfide by the assimilatory sulfite reductase. In the dissimilatory pathway APS is directly reduced to sulfite, and sulfite is further reduced to sulfide by the dissimilatory sulfite reductase. The capacity for oxidation of sulfur is quite widespread among bacteria and archaea, comprising phototrophs and chemolithoautotrophs. The SOX (sulfur-oxidation) system is a well-known sulfur oxidation pathway and is found in both photosynthetic and non-photosynthetic sulfur-oxidizing bacteria. Green sulfur bacteria and purple sulfur bacteria carry out anoxygenic photosynthesis with reduced sulfur compounds such as sulfide and elemental sulfur, as well as thiosulfate (in some species with the SOX system), as the electron donor for photoautotrophic growth. In some chemolithoautotrophic sulfur oxidizers (such as Thiobacillus denitrificans), it has been suggested that dissimilatory sulfur reduction enzymes operate in the reverse direction, forming a sulfur oxidation pathway from sulfite to APS and then to sulfate.

## Assimilatory sulfate reduction, sulfate => H2S (module M00176, complete in this genome)
1. Sulfate <=> Adenylyl sulfate. ATP + Sulfate <=> Diphosphate + Adenylyl sulfate (R00529, EC 2.7.7.4). Catalysed by sulfate adenylyltransferase subunit 1: SAZ_31620; sulfate adenylyltransferase subunit 2: SAZ_31625.
2. Adenylyl sulfate => 3'-Phosphoadenylyl sulfate. ATP + Adenylyl sulfate <=> ADP + 3'-Phosphoadenylyl sulfate (R00509, EC 2.7.1.25). Catalysed by adenylylsulfate kinase: SAZ_31630.
3. 3'-Phosphoadenylyl sulfate => Sulfite. Thioredoxin + 3'-Phosphoadenylyl sulfate <=> Thioredoxin disulfide + Sulfite + Adenosine 3',5'-bisphosphate (R02021, EC 1.8.4.8). Catalysed by phosphoadenosine phosphosulfate reductase: SAZ_31635.
4. Sulfite <=> Hydrogen sulfide. Hydrogen sulfide + 6 Oxidized ferredoxin + 3 H2O <=> Sulfite + 6 Reduced ferredoxin + 6 H+ (R00859, EC 1.8.7.1). Catalysed by sulfite reductase (ferredoxin): SAZ_31640.

## Further reactions
  O-Succinyl-L-homoserine + Hydrogen sulfide => Succinate + L-Homocysteine. O-Succinyl-L-homoserine + Hydrogen sulfide <=> L-Homocysteine + Succinate (R01288, EC 2.5.1.48). Catalysed by cystathionine gamma-synthase: SAZ_27355.
  Hydrogen sulfide => Polysulfide. n Hydrogen sulfide + n Quinone <=> Polysulfide + n Hydroquinone (R10152, EC 1.8.5.4). Catalysed by sulfide:quinone oxidoreductase: SAZ_19395.
  Thiosulfate => Sulfite. Thiosulfate + Cyanide ion <=> Sulfite + Thiocyanate (R01931, EC 2.8.1.1). Catalysed by thiosulfate/3-mercaptopyruvate sulfurtransferase: SAZ_12295, SAZ_25130.
  Taurine => Sulfite. Taurine + 2-Oxoglutarate + Oxygen <=> Sulfite + Aminoacetaldehyde + Succinate + CO2 (R05320, EC 1.14.11.17). Catalysed by taurine dioxygenase: SAZ_16160.
  Alkanesulfonate => Sulfite. Alkanesulfonate + Reduced FMN + Oxygen <=> Aldehyde + FMN + Sulfite + H2O (R07210, EC 1.14.14.5). Catalysed by FMN reductase: SAZ_41985; alkanesulfonate monooxygenase: SAZ_11065, SAZ_36105, SAZ_41995.
  Dimethyl sulfone => Methanesulfonic acid. Dimethyl sulfone + 2 Reduced FMN + 2 Oxygen <=> Methanesulfonic acid + Formaldehyde + 2 FMN + 2 H2O (R10203, EC 1.14.14.35). Catalysed by dimethylsulfone monooxygenase: SAZ_41975.
  Methanesulfonic acid => Sulfite. Methanesulfonic acid + Reduced FMN + Oxygen <=> FMN + Sulfite + H2O + Formaldehyde (R10206, EC 1.14.14.34, 1.14.14.5). Catalysed by FMN reductase: SAZ_41985; alkanesulfonate monooxygenase: SAZ_11065, SAZ_36105, SAZ_41995.

## Other genes on the map
  SAZ_07265: nitrate ABC transporter substrate-binding protein [K15553]
  SAZ_31615: sulfate ABC transporter substrate-binding protein [K15553]
  SAZ_36110: ABC transporter substrate-binding protein [K15553]
  SAZ_38800: ABC transporter substrate-binding protein [K15553]
  SAZ_07270: ABC transporter permease [K15554]
  SAZ_31605: sulfate ABC transporter permease [K15554]
  SAZ_36120: ABC transporter permease [K15554]
  SAZ_38810: ABC transporter permease [K15554]
  SAZ_07275: mannosyltransferase [K15555; EC 7.6.2.14]
  SAZ_31610: sulfate ABC transporter ATP-binding protein [K15555; EC 7.6.2.14]
  SAZ_36115: aliphatic sulfonate ABC transporter ATP-binding protein [K15555; EC 7.6.2.14]
  SAZ_38805: aliphatic sulfonate ABC transporter ATP-binding protein [K15555; EC 7.6.2.14]

## Compounds on the reference map, across all species
Acetate; Succinate; 3'-Phosphoadenylyl sulfate; Adenosine 3',5'-bisphosphate; Sulfate; L-Serine; Acetaldehyde; Sulfur; Sulfite; L-Cysteine; L-Homocysteine; Adenylyl sulfate; Taurine; L-Homoserine; Hydrogen sulfide; Thiosulfate; Methanethiol; Dimethyl sulfide; O-Acetyl-L-serine; O-Succinyl-L-homoserine; Trithionate; Tetrathionate; 2-(Methylthio)ethanesulfonate; S,S-Dimethyl-beta-propiothetin; 3-(Methylthio)propanoate; Dimethyl sulfone; Dimethyl sulfoxide; Methanesulfonic acid; Alkanesulfonate; S-Sulfanylglutathione; Polysulfide; 3-(Methylthio)propanoyl-CoA; 3-(Methylthio)acryloyl-CoA; Protein-trisulfide

## Modules complete in this genome
  Assimilatory sulfate reduction, sulfate => H2S (M00176)

## Related pathways
  Glycine, serine and threonine metabolism; Cysteine and methionine metabolism; Methane metabolism; Other carbon fixation pathways
